Kremen1
Organism: Mus musculus (translated from human by orthology)
Evidence: text mining, prediction, high-throughput screens or automatic expansion of pathway diagrams; not curated as such by hand
Identifier: Q99N43
Protein name: Kremen protein 1

Text-mined or predicted regulation:
- Transcription factors without a cited paper, each regulates transcription of Kremen1: Brf2, Creb3, Hinfp [ReMap, DoRothEA confidence D]; Cebpa, Ctcf, Egr1, Fos, Foxa1, Foxp1, Hnf4a, Mitf, Runx1, Stat1, Tal1, Tfap2c, Znf263 [PAZAR, DoRothEA confidence D]